Predicted complex ANK2-FAM135B
Organism: Homo sapiens
Complex Portal accession: CPX-17420

Components:
ANK2 (Ankyrin-2, UniProt Q01484)
FAM135B (Protein FAM135B, UniProt Q49AJ0)

hu.MAP: huMAP3_00563.1
Evidence: machine learning method evidence used in automatic assertion (ECO:0008004)